# Endocytosis - Nitrosococcus watsonii
KEGG pathway nwa04144
Organism: Nitrosococcus watsonii (Prokaryotes > Bacteria > other Gammaproteobacteria > Nitrosococcus)
Projected from a reference pathway through KEGG orthologs, so not all of it need apply to this organism.
Class: Cellular Processes > Transport and catabolism

## Genes
  Nwat_1713: Phospholipase D [K01115; EC 3.1.4.4]
